MapMan bin: Carbohydrate metabolism > nucleotide sugar biosynthesis > nucleotide rhamnose biosynthesis > dTDP-rhamnose synthase (NRS-ER)
Species: Durio zibethinus
Database: MapMan bin assignment (PLAZA 5.0)
Identifier: 3.13.6.2
Parent bin: Carbohydrate metabolism > nucleotide sugar biosynthesis > nucleotide rhamnose biosynthesis

Genes assigned to this bin (2):
- Duzib084G1126
- Duzib068G1224
